Alkane metabolism in Yarrowia lipolytica CLIB122
Subsystem of iYali4 (Yarrowia_lipolytica_W29-GEM), a genome-scale metabolic model of Yarrowia lipolytica CLIB122. It holds 12 reactions and 13 genes.

- decane + H+ + NADPH + oxygen → decanol + H2O + NADP(+) in the cytoplasm. alkane oxidase (C10), encoded by YALI0E25982g or YALI0B13816g.
- decanol + H2O + 2 NAD ⇌ decanal + 2 H+ + 2 NADH in the cytoplasm. long-chain alcohol dehydrogenase (C10), encoded by YALI0F09603g or YALI0D25630g or YALI0E07787g or YALI0A16379g or YALI0E15818g or YALI0D02167g or YALI0A15147g or YALI0E07766g.
- decanal + H2O + NAD → decanoate + 2 H+ + NADH in the cytoplasm. long-chain aldehyde dehydrogenase (C10), encoded by YALI0F09603g or YALI0D25630g or YALI0E07787g or YALI0A16379g or YALI0E15818g or YALI0D02167g or YALI0A15147g or YALI0E07766g.
- decanal + H2O + NAD → decanoate + 2 H+ + NADH in the cytoplasm. long-chain aldehyde dehydrogenase (C16), encoded by YALI0F09603g or YALI0D25630g or YALI0E07787g or YALI0A16379g or YALI0E15818g or YALI0D02167g or YALI0A15147g or YALI0E07766g.
- decanol + oxygen → decanal + hydrogen peroxide in the cytoplasm. long-chain alcohol oxidase (C10), encoded by YALI0B14014g.
- dodecane + H+ + NADPH + oxygen → dodecanol + H2O + NADP(+) in the cytoplasm. alkane oxidase (C12), encoded by YALI0B01848g or YALI0B13816g.
- dodecanol + H2O + 2 NAD ⇌ dodecanal + 2 H+ + 2 NADH in the cytoplasm. long-chain alcohol dehydrogenase (C12), encoded by YALI0F09603g or YALI0D25630g or YALI0E07787g or YALI0A16379g or YALI0E15818g or YALI0D02167g or YALI0A15147g or YALI0E07766g.
- dodecanal + H2O + NAD → decanoate + 2 H+ + NADH in the cytoplasm. long-chain aldehyde dehydrogenase (C12), encoded by YALI0F09603g or YALI0D25630g or YALI0E07787g or YALI0A16379g or YALI0E15818g or YALI0D02167g or YALI0A15147g or YALI0E07766g.
- dodecanol + oxygen → dodecanal + hydrogen peroxide in the cytoplasm. long-chain alcohol oxidase (C12), encoded by YALI0B14014g.
- hexadecane + H+ + NADPH + oxygen → hexadecanol + H2O + NADP(+) in the cytoplasm. alkane oxidase (C16), encoded by YALI0B01848g or YALI0B13816g or YALI0F01320g.
- hexadecanol + H2O + 2 NAD ⇌ hexadecanal + 2 H+ + 2 NADH in the cytoplasm. long-chain alcohol dehydrogenase (C16), encoded by YALI0F09603g or YALI0D25630g or YALI0E07787g or YALI0A16379g or YALI0E15818g or YALI0D02167g or YALI0A15147g or YALI0E07766g.
- hexadecanol + oxygen → hexadecanal + hydrogen peroxide in the cytoplasm. long-chain alcohol oxidase (C16), encoded by YALI0B14014g.